FAD biosynthesis in Takifugu flavidus

Class: Cofactor biosynthesis. Proteins placed by automatic annotation (unreviewed entries).

Sub-pathway: FAD from FMN
Step 1 of 1: FAD synthase (EC 2.7.7.2). Genes: D4764_10G0002160 (A0A5C6PJR9)
  FMN + ATP + H(+) = FAD + diphosphate [RHEA:17237]
